Quorum sensing - Ensifer adhaerens OV14
KEGG pathway ead02024
Organism: Ensifer adhaerens OV14 (Prokaryotes > Bacteria > Alphaproteobacteria > Ensifer)
Projected from a reference pathway through KEGG orthologs, so not all of it need apply to this organism.
Class: Cellular Processes > Cellular community - prokaryotes

Quorum sensing (QS) is a regulatory system that allows bacteria to share information about cell density and adjust gene expression accordingly. All QS bacteria produce and release chemical signal molecules called autoinducers (AIs) that increase in concentration as a function of cell density. The most commonly studied AIs belong to one of the following three categories: acylated homoserine lactones, also referred to as AI-1, used by Gram-negative bacteria; peptide signals, used by Gram-positive bacteria; and AI-2, used by both Gram-negative and Gram-positive bacteria. QS can be divided into at least 4 steps: production of AIs by the bacterial cell; release of AIs, either actively or passively, into the surrounding environment; recognition of AIs by specific receptors; and leading to changes in gene regulation once they exceed a threshold concentration. The processes controlled by QS include virulence, competence, conjugation, antibiotic production, motility, sporulation, and biofilm formation.

Interactions and regulation (reference wiring, genes placed by orthology)
* OV14_a0127 [qseC] activates OV14_a0128 [qseB] and kdpE by phosphorylation.
* traI is linked to traR via N-(3-Oxooctanoyl)homoserine lactone.
* traR induces expression of traI and trbB group (trbB, trbC, trbD, trbEb, trbJ, trbL, trbF, trbG, trbH, trbI).
* OV14_1392 [crp] induces expression of OV14_3130 [zur].
* OV14_3020 [sinI] is linked to OV14_3019 [sinR] via N-Acyl-L-homoserine lactone.
* OV14_3019 [sinR] induces expression of OV14_3020 [sinI].

Genes
* OV14_2538: protein Hfq [K03666]
* OV14_3040: putative 2-dehydro-3-deoxyphosphoheptonate aldolase [K01626; EC 2.5.1.54]
* OV14_0252: phenazine antibiotic biosynthesis related protein [K06998; EC 5.3.3.17]
* OV14_3331: phenazine antibiotic biosynthesis related protein [K06998; EC 5.3.3.17]
* OV14_a0127: two component sensor kinase [K07645; EC 2.7.13.3]
* OV14_a0128: putative two-component response regulator protein [K07666]
* kdpE (OV14_1418): response regulator in two-component regulatory system with KdpE, regulation of potassium translocation [K07667]
* OV14_0805: putative transcriptional regulator, LuxR family [K07782]
* OV14_1760: putative LuxR/GerE family transcriptional regulator [K18098]
* traI (OV14_c0101): autoinducer synthetase TraI for activation of conjugal transfer via TraR [K22955; EC 2.3.1.184]
* traR (OV14_c0052): LuxR-type activtator protein TraR for conjugal transfer of pNGR234a [K19732]
* trbB (OV14_c0100): conjugal transfer protein TrbB [K20527; EC 7.4.2.8]
* trbC (OV14_c0099): conjugal transfer protein TrbC [K20528]
* trbD (OV14_c0098): conjugal transfer protein TrbD [K20529]
* trbEb (OV14_c0097): product corresponding to the carboxy-terminus of conjugal transfer protein TrbE [K20530; EC 7.4.2.8]
* trbJ (OV14_c0096): conjugal transfer protein TrbJ [K20266]
* trbL (OV14_c0094): conjugal transfer multi-pass membrane protein TrbL [K07344]
* trbF (OV14_c0093): conjugal transfer protein TrbF [K20531]
* trbG (OV14_c0092): precursor for probable conjugal transfer protein TrbG [K20532]
* trbH (OV14_c0091): precursor for probable conjugal transfer membrane protein TrbG [K20267]
* trbI (OV14_c0090): conjugal transfer protein TrbI [K20533]
* OV14_a1182: ABC transporter, binding protein [K02055]
* OV14_a1043: ABC transporter substrate-binding protein [K02055]
* OV14_3695: putative ABC transporter periplasmic binding protein [K02055]
* OV14_4061: putative substrate-binding component of ABC transporter [K02055]
* OV14_b0278: putative solute-binding component of ABC transporter [K02055]
* OV14_3631: putative solute-binding component of ABC transporter [K02055]
* OV14_a1571: ABC transporter, binding protein [K02055]
* OV14_a0383: putative periplasmic spermidine/putrescine-binding protein or ABC transporter [K02055]
* OV14_a1554: ABC transporter substrate-binding protein [K02055]
* OV14_a1576: ABC transporter, binding protein [K02055]
* OV14_a0626: putative spermidine/putrescine ABC transporter, permease protein [K02053]
* OV14_a1184: putative spermidine/putrescine ABC transporter, permease protein [K02053]
* OV14_a1040: ABC transporter permease protein, putative [K02053]
* OV14_b0865: putative sugar ABC transporter, permease protein [K02053]
* OV14_3698: putative transmembrane component of ABC transporter [K02053]
* OV14_a0619: putative ABC transport system, permease protein [K02053]
* OV14_4058: binding-protein-dependent transport systems inner membrane component [K02053]
* OV14_b0276: putative transmembrane component of ABC transporter [K02053]
* OV14_3633: putative transmembrane component of ABC transporter [K02053]
* OV14_a0385: putative ABC transport system, permease protein [K02053]
* OV14_b0587: ABC transporter permease protein, putative [K02053]
* OV14_a1568: putative spermidine/putrescine ABC transporter, permease protein [K02053]
* OV14_a1556: putative polyamine ABC transporter, permease protein [K02053, K02054]
* OV14_a1183: putative spermidine/putrescine ABC transporter, permease protein [K02054]
* OV14_a1041: putative permease of ABC transporter [K02054]
* OV14_3697: putative transmembrane component of ABC transporter [K02054]
* OV14_4059: ABC transporter permease protein [K02054]
* OV14_b0277: putative transmembrane component of ABC transporter [K02054]
* OV14_3632: putative transmembrane component of ABC transporter [K02054]
* attA3 (OV14_a0384): AttA2-like ABC transporter, permease protein [K02054]
* OV14_a1567: putative spermidine/putrescine ABC transporter, permease protein [K02054]
* OV14_b0586: putative ABC transporter, putrescine transport system permease protein [K02054]
* OV14_a1181: putative ABC transporter ATP-binding protein [K02052]
* OV14_a1042: polyamine ABC transporter, ATP-binding protein, putative [K02052]
* OV14_3696: putative ATP-binding component of ABC transporter [K02052]
* OV14_4060: putative ATP-binding component of ABC transporter [K02052]
* OV14_b0275: putative ATP-binding component of ABC transporter [K02052]
* OV14_3634: putative ATP-binding component of ABC transporter [K02052]
* OV14_a0386: putative ATP-binding component of ABC transporter [K02052]
* OV14_a1555: polyamine ABC transporter, ATP-binding protein, putative [K02052]
* OV14_a1566: putative ATP-binding component of ABC transporter [K02052]
* OV14_b0585: putative ATP-binding component of ABC transporter [K02052]
* OV14_a0618: spermidine/putrescine ABC transporter, ATP-binding protein [K02052]
* OV14_0499: putative substrate-binding component of ABC transporter [K01999]
* OV14_1865: amino acid ABC transporter, substrate-binding protein [K01999]
* OV14_4037: putative solute-binding component of ABC transporter [K01999]
* OV14_a1023: putative amino acid ABC transporter, substrate-binding protein [K01999]
* OV14_0160: amino acid ABC transporter, substrate-binding protein [K01999]
* OV14_2935: putative solute-binding component of ABC transporter [K01999]
* OV14_a0954: putative substrate-binding ABC transporter protein [K01999]
* OV14_a0963: putative substrate-binding ABC transporter protein [K01999]
* OV14_b1103: putative substrate-binding ABC transporter protein [K01999]
* OV14_b1118: putative amino acid ABC transporter, substrate-binding protein [K01999]
* OV14_0502: putative permease component of ABC transporter [K01997]
* OV14_0158: putative transmembrane component of ABC transporter [K01997]
* OV14_4042: putative transmembrane component of ABC transporter [K01997]
* OV14_a0953: putative transmembrane component of ABC transporter [K01997]
* OV14_a0964: branched-chain amino acid ABC transporter, permease protein [K01997]
* OV14_b1107: putative permease component of ABC transporter [K01997]
* OV14_b1121: branched-chain amino acid ABC transporter, permease protein [K01997]
* OV14_2192: putative ABC-transporter permease protein [K01997]
* OV14_0161: ABC transporter ATP-binding protein [K01995, K01998]
* OV14_b1108: putative permease component of ABC transporter [K01998]
* OV14_b1122: branched-chain amino acid ABC transporter, permease protein [K01998]
* OV14_0503: putative permease component of ABC transporter [K01998]
* OV14_a0952: branched-chain amino acid ABC transporter, permease protein [K01998]
* OV14_a0965: putative permease component of ABC transporter [K01998]
* OV14_4041: putative transmembrane component of ABC transporter [K01998]
* OV14_b1109: putative branched-chain amino acid ABC transporter, ATP-binding protein [K01995]
* OV14_0500: putative ATP-binding component of ABC transporter [K01995]
* OV14_4040: putative ATP-binding component of ABC transporter [K01995]
* OV14_a0951: putative branched-chain amino acid ABC transporter, ATP-binding protein [K01995]
* OV14_a0966: putative ABC transporter ATP-binding protein [K01995]
* OV14_b1119: putative branched-chain amino acid ABC transporter [K01995]
* OV14_0159: putative ATP-binding component of ABC transporter [K01996]
* OV14_b1110: putative ATP-binding component of ABC transporter [K01996]
* OV14_b1120: putative branched-chain amino acid ABC transporter [K01996]
* OV14_0501: putative ATP-binding component of ABC transporter [K01996]
* OV14_a0950: putative branched-chain amino acid ABC transporter, ATP-binding protein [K01996]
* OV14_a0967: putative ATP-binding component of ABC transporter [K01996]
* OV14_4039: putative ATP-binding component of ABC transporter [K01996]
* fadD (OV14_1409): long-chain-fatty-acid-CoA-ligase [K01897; EC 6.2.1.3]
* OV14_1392: putative transcriptional regulator, Crp/Fnr family [K10914]
* OV14_3130: zinc uptake transcriptional regulator protein, Fur family [K09823]
* ribD (OV14_2243): riboflavin biosynthesis protein RibD [K11752; EC 3.5.4.26, 1.1.1.193]
* OV14_3020: autoinducer synthetase-like protein , NgrI [K22968; EC 2.3.1.184]
* OV14_3019: transcriptional regulator NgrR, LuxR family [K19733]
* OV14_a0512: oligopeptide ABC transporter, periplasmic oligopeptide-binding protein [K15580]
* OV14_a0513: oligopeptide ABC transporter, permease protein [K15581]
* OV14_a0514: ABC oligopeptide transporter, inner membrane subunit OppC [K15582]
* OV14_a0515: ABC oligopeptide transporter, fused ATPase subunits [K10823, K15583]
* OV14_0532: putative periplasmic peptide binding protein y4tO of ABC-transporter [K02035]
* OV14_a0202: ABC transporter, periplasmic oligopeptide-binding protein [K02035]
* OV14_2784: putative peptide ABC transporter, substrate-binding protein [K02035]
* OV14_3966: ABC transporter, periplasmic oligopeptide-binding protein [K02035]
* OV14_b0244: ABC transporter, periplasmic oligopeptide-binding protein [K02035]
* dppA (OV14_b0246): periplasmic dipeptide ABC transport protein precursor DppA [K02035]
* dppA (OV14_b0337): periplasmic dipeptide ABC transport protein precursor DppA [K02035]
* OV14_b0372: putative substrate-binding component of ABC transporter [K02035]
* OV14_b0857: oligopeptide ABC transporter, periplasmic oligopeptide-binding protein [K02035]
* OV14_3677: putative substrate-binding component of ABC transporter protein [K02035]
* OV14_3683: putative substrate-binding component of ABC transporter protein [K02035]
* OV14_a0662: oligopeptide ABC transporter, periplasmic oligopeptide-binding protein [K02035]
* OV14_a1898: putative ABC-type dipeptide transport system, periplasmic component [K02035]
* OV14_a1079: oligopeptide ABC transporter, periplasmic oligopeptide-binding protein [K02035]
* OV14_b0297: oligopeptide ABC transporter, periplasmic oligopeptide-binding protein [K02035]
* OV14_a1160: putative ABC-type dipeptide transport system, periplasmic component [K02035]
* dppA (OV14_b0037): periplasmic dipeptide ABC transport protein precursor DppA [K02035]
* OV14_a0533: putative substrate-binding component of ABC transporter protein [K02035]
* OV14_a0689: putative ABC-type dipeptide transport system, periplasmic component [K02035]
* OV14_c0059: oligopeptide ABC transporter, periplasmic oligopeptide-binding protein [K02035]
* OV14_a0379: putative ABC-type dipeptide transport system, periplasmic component [K02035]
* OV14_a1584: putative ABC-type dipeptide transport system, periplasmic component [K02035]
* OV14_b0770: putative ABC-type dipeptide transport system, periplasmic component [K02035]
* OV14_a0224: putative ABC-type dipeptide transport system, periplasmic component [K02035]
* dppA (OV14_a1389): periplasmic dipeptide ABC transport protein precursor DppA [K02035]
* OV14_a0434: putative ABC-type dipeptide transport system, periplasmic component [K02035]
* OV14_a0455: ABC transporter, periplasmic oligopeptide-binding protein [K02035]
* dppA (OV14_a1663): periplasmic dipeptide ABC transport protein precursor DppA [K02035]
* OV14_a0327: ABC transporter, periplasmic oligopeptide-binding protein [K02035]
* OV14_a0347: oligopeptide ABC transporter [K02035]
* dppA (OV14_a1487): periplasmic dipeptide ABC transport protein precursor DppA [K02035]
* OV14_a1518: oligopeptide ABC transporter, periplasmic oligopeptide-binding protein [K02035]
* OV14_b0678: ABC transporter, periplasmic oligopeptide-binding protein [K02035]
* OV14_b0290: putative ABC-type dipeptide transport system, periplasmic component [K02035]
* OV14_0533: putative peptide ABC transporter permease y4tP [K02033]
* OV14_a0201: Binding-protein-dependent transport systems inner membrane component [K02033]
* OV14_3965: Binding-protein-dependent transport systems inner membrane component [K02033]
* OV14_b0243: Binding-protein-dependent transport systems inner membrane component [K02033]
* OV14_b0247: putative peptide ABC transporter permease y4tP [K02033]
* dppB (OV14_b1510): dipeptide ABC transport system permease protein DppB [K02033]
* OV14_b0338: putative peptide ABC transporter permease y4tP [K02033]
* OV14_b0367: putative transmembrane component of ABC transporter [K02033]
* dppB (OV14_b0856): dipeptide ABC transport system permease protein DppB [K02033]
* OV14_3678: putative permease component of ABC transporter [K02033]
* dppB (OV14_a0661): dipeptide ABC transport system permease protein DppB [K02033]
* OV14_a1083: putative peptide ABC transporter permease y4tP [K02033]
* OV14_b0289: putative permease component of ABC transporter [K02033]
* dppB (OV14_b0298): dipeptide ABC transport system permease protein DppB [K02033]
* OV14_a1161: putative ABC-type dipeptide/oligopeptide/nickel transport systems, permease component [K02033]
* OV14_b0036: putative peptide ABC transporter permease y4tP [K02033]
* OV14_a0688: putative peptide ABC transporter permease y4tP [K02033]
* dppB (OV14_c0058): dipeptide ABC transport system permease protein DppB [K02033]
* OV14_a0378: putative peptide ABC transporter permease y4tP [K02033]
* OV14_a1585: putative peptide ABC transporter permease y4tP [K02033]
* OV14_b0777: putative peptide ABC transporter permease y4tP [K02033]
* OV14_a0223: putative ABC-type dipeptide/oligopeptide/nickel transport systems, permease component [K02033]
* dppB (OV14_a1388): dipeptide ABC transport system permease protein DppB [K02033]
* OV14_a0435: putative peptide ABC transporter permease y4tP [K02033]
* OV14_a0453: Binding-protein-dependent transport systems inner membrane component [K02033]
* OV14_a0321: putative transmembrane component of ABC transporter [K02033]
* OV14_a0348: putative permease component of ABC transporter [K02033]
* dppB (OV14_a1486): dipeptide ABC transport system permease protein DppB [K02033]
* OV14_b0677: Binding-protein-dependent transport systems inner membrane component [K02033]
* dppB (OV14_a1664): dipeptide ABC transport system permease protein DppB [K02033]
* dppB (OV14_a1899): dipeptide ABC transport system permease protein DppB [K02033]
* OV14_0534: putative peptide ABC transporter permease y4tQ [K02034]
* OV14_a0200: putative transmembrane component of ABC transporter [K02034]
* OV14_3964: putative transmembrane component of ABC transporter [K02034]
* OV14_b0242: putative transmembrane component of ABC transporter [K02034]
* OV14_b0248: putative transmembrane component of ABC transporter [K02034]
* OV14_b1511: putative permease component of ABC transporter [K02034]
* OV14_b0339: putative transmembrane component of ABC transporter [K02034]
* OV14_b0368: putative transmembrane component of ABC transporter [K02034]
* OV14_b0855: putative transmembrane component of ABC transporter [K02034]
* OV14_3679: putative ABC transporter, permease protein [K02034]
* dppC (OV14_a0660): dipeptide ABC transport system permease protein DppC [K02034]
* dppC (OV14_a1900): dipeptide ABC transport system permease protein DppC [K02034]
* dppC (OV14_a1082): dipeptide ABC transport system permease protein DppC [K02034]
* OV14_b0288: putative ABC transport system permease protein [K02034]
* dppC (OV14_b0299): dipeptide ABC transport system permease protein DppC [K02034]
* OV14_a1162: putative ABC-type antimicrobial peptide transport system, permease component [K02034]
* dppC (OV14_b0035): dipeptide ABC transport system permease protein DppC [K02034]
* OV14_a0687: putative transmembrane component of ABC transporter [K02034]
* OV14_c0057: putative transmembrane component of ABC transporter [K02034]
* OV14_a0377: putative peptide ABC transporter permease y4tQ [K02034]
* OV14_a1586: putative permease component of ABC transporter [K02034]
* dppC (OV14_b0776): dipeptide ABC transport system permease protein DppC [K02034]
* OV14_a0222: putative ABC-type antimicrobial peptide transport system, permease component [K02034]
* OV14_a1387: putative transmembrane component of ABC transporter [K02034]
* OV14_a0436: putative permease component of ABC transporter [K02034]
* OV14_a0452: putative transmembrane component of ABC transporter [K02034]
* dppC (OV14_a1665): dipeptide ABC transport system permease protein DppC [K02034]
* OV14_a0322: putative transmembrane component of ABC transporter [K02034]
* OV14_a0349: putative transmembrane permease component of ABC transporter [K02034]
* OV14_a1485: putative transmembrane component of ABC transporter [K02034]
* OV14_b0676: putative transmembrane component of ABC transporter [K02034]
* OV14_0540: ABC transporter related [K02031, K02032]
* OV14_b0249: ABC oligopeptide transporter, fused ATPase subunits [K02031, K02032]
* OV14_b1512: putative peptide ABC transporter ATP-binding protein y4tR [K02031]
* OV14_b0340: putative ATPase component of various ABC-type transport system [K02031, K02032]
* OV14_b0369: dipeptide ABC transporter, ATP-binding protein [K02031]
* OV14_b0241: dipeptide ABC transporter, ATP-binding protein [K02031]
* OV14_b0854: putative peptide ABC transporter ATP-binding protein y4tR [K02031]
* OV14_3680: putative ATP-binding component of ABC transporter [K02031, K02032]
* OV14_a0657: putative oligopeptide ABC transporter, ATP-binding protein [K02031]
* OV14_a1081: ABC transporter related [K02031, K02032]
* OV14_b0287: putative oligopeptide ABC transporter, ATP-binding protein [K02031]
* OV14_b0300: putative ATP-binding component of ABC transporter [K02031, K02032]
* OV14_a0686: putative ATPase component of various ABC-type transport system [K02031, K02032]
* OV14_a1587: putative peptide ABC transporter ATP-binding protein y4tR [K02031]
* OV14_a0221: putative peptide ABC transporter ATP-binding protein y4tR [K02031]
* OV14_a0437: putative peptide ABC transporter ATP-binding protein y4tR [K02031]
* OV14_a0451: dipeptide ABC transporter, ATP-binding protein [K02031]
* OV14_a1666: putative oligopeptide ABC transporter, ATP-binding protein [K02031]
* OV14_a0323: putative ATP-binding component of ABC transporter [K02031, K02032]
* OV14_a0346: putative ATP-binding component of ABC transporter [K02031, K02032]
* OV14_a1484: putative oligopeptide ABC transporter, ATP-binding protein [K02031]
* OV14_b0675: putative peptide ABC transporter ATP-binding protein y4tR [K02031]
* OV14_a1901: putative peptide ABC transporter ATP-binding protein y4tR [K02031]
* OV14_b0034: putative peptide ABC transporter ATP-binding protein y4tR [K02031]
* OV14_c0056: putative peptide ABC transporter ATP-binding protein y4tR [K02031]
* OV14_a0376: ABC oligopeptide transporter, fused ATPase subunits [K02031]
* OV14_b0775: putative peptide ABC transporter ATP-binding protein y4tR [K02031]
* OV14_3963: dipeptide ABC transporter, ATP-binding protein [K02031]
* OV14_a0199: dipeptide ABC transporter, ATP-binding protein [K02031]
* OV14_a1159: ABC transporter related [K02031, K02032]
* OV14_c0055: putative oligopeptide ABC transporter, ATP-binding protein [K02032]
* OV14_a0375: putative ATP-binding component of ABC transporter [K02032]
* OV14_3962: putative ATP-binding component of ABC transporter [K02032]
* OV14_a0198: putative ATP-binding component of ABC transporter [K02032]
* OV14_b1513: putative oligopeptide ABC transporter, ATP-binding protein [K02032]
* OV14_b0853: putative oligopeptide ABC transporter, ATP-binding protein [K02032]
* OV14_b0774: putative oligopeptide ABC transporter, ATP-binding protein [K02032]
* OV14_b0286: putative oligopeptide ABC transporter, ATP-binding protein [K02032]
* OV14_b0033: putative peptide ABC transporter ATP-binding protein y4tS [K02032]
* OV14_a0220: putative ATP-binding component of ABC transporter [K02032]
* OV14_a0438: putative oligopeptide ABC transporter, ATP-binding protein [K02032]
* OV14_a1902: putative oligopeptide ABC transporter, ATP-binding protein [K02032]
* OV14_a0656: putative peptide ABC transporter ATP-binding protein y4tS [K02032]
* OV14_1374: putative inner membrane protein translocase component YidC [K03217]
* secD2 (OV14_2625): protein-export membrane protein SecD [K12257]
* secD1 (OV14_1498): protein-export membrane protein SecD/SecF [K12257]
* secY (OV14_2432): secretion protein SecY [K03076]
* yajC (OV14_2624): preprotein translocase [K03210]
* secA (OV14_0030): protein translocase subunit SecA [K03070; EC 7.4.2.8]
* ftsY (OV14_0740): signal recognition particle-docking protein FtsY [K03110]
* secB (OV14_0882): protein-export chaperone SecB [K03071]
* OV14_0734: signal recognition particle protein [K03106; EC 3.6.5.4]

Compounds on the reference map, across all species
Oxygen; Orthophosphate; Sulfate; Succinate semialdehyde; 4-Aminobutanoate; L-Noradrenaline; L-Adrenaline; L-Fucose; N-Butyryl-L-homoserine lactone; N-(3-Oxooctanoyl)homoserine lactone; N-Heptanoylhomoserine lactone; N-(3-Hydroxy-7-cis-tetradecenoyl)homoserine lactone; 2-Heptyl-3-hydroxy-quinolone; AI-2; 3',5'-Cyclic diGMP; CAI-1; N-Acyl-L-homoserine lactone; cis-11-Methyl-2-dodecenoic acid; 2-Heptyl-4(1H)-quinolone; N-(4-Coumaroyl)-L-homoserine lactone; (4S)-4-Hydroxy-5-phosphooxypentane-2,3-dione; N-(3-Hydroxybutanoyl)-L-homoserine lactone; N-Hexanoyl-L-homoserine lactone; N-(3-Oxohexanoyl)-L-homoserine lactone; N-Octanoyl-L-homoserine lactone; N-3-Hydroxyoctanoyl-L-homoserine lactone; N-3-Oxo-dodecanoyl-L-homoserine lactone; cis-2-Dodecenoic acid; AIP-1; CSP; CSP; Blp; SHP2; SHP3; cCF10; iCF10; cAD1; iAD1; ComX pheromone; PhrA pentapeptide; PhrC pentapeptide; PhrE pentapeptide; PhrF pentapeptide; PhrG pentapeptide; PhrH pentapeptide; PhrK pentapeptide; NprX peptide; PapR peptide; AIP-2; AIP-3; AIP-4; AgrD peptide; AgrD1 peptide; GBAP; R-THMF

Related pathways
* Flagellar assembly
